# RNA biosynthesis > organelle machinery

Organism: Brassica rapa
Source: MapMan bin assignment (PLAZA 5.0)

RNA biosynthesis > organelle machinery > RNA polymerase activities (50):
BraA01t02452Z, BraA01t02520Z, BraA01t04312Z, BraA01t04419Z, BraA01t04526Z, BraA02t05289Z, BraA02t07345Z, BraA02t09018Z, BraA03t10925Z, BraA03t14299Z, BraA04t16542Z, BraA04t17454Z, BraA04t18016Z, BraA04t18443Z, BraA05t20047Z, BraA05t20235Z, BraA05t20273Z, BraA05t22856Z, BraA06t23935Z, BraA06t24344Z, BraA06t24861Z, BraA06t25382Z, BraA06t26359Z, BraA06t26434Z, BraA06t26831Z,
BraA06t27564Z, BraA07t30801Z, BraA07t31131Z, BraA07t31142Z, BraA07t31592Z, BraA08t33451Z, BraA08t34821Z, BraA09t36088Z, BraA09t36348Z, BraA09t37033Z, BraA09t39049Z, BraA09t40170Z, BraA09t41047Z, BraA09t41048Z, BraA10t43244Z, BraA10t44399Z, BraSC140t45588Z, BraSC143t45635Z, BraSC151t45695Z, BraSC151t45696Z, BraSC151t45702Z, BraSC58t46405Z, BraSC58t46407Z, BraSC58t46439Z, BraSC58t46478Z

RNA biosynthesis > organelle machinery > transcriptional regulation (48):
- BraA06t26401Z
- BraA02t04895Z
- BraA01t02734Z
- BraA09t37290Z
- BraA04t15766Z
- BraA07t31918Z
- BraA06t25140Z
- BraA05t21910Z
- BraA09t36958Z
- BraA03t12064Z
- BraA09t37293Z
- BraA03t10695Z
- BraA01t02219Z
- BraA03t13979Z
- BraA05t20048Z
- BraA07t31942Z
- BraA10t43244Z
- BraA01t03211Z
- BraA09t40697Z
- BraA10t44999Z
- BraA09t37261Z
- BraA06t27549Z
- BraA06t23761Z
- BraA07t31546Z
- BraA04t18252Z
- BraA08t35418Z
- BraA05t19403Z
- BraA09t35880Z
- BraA01t02725Z
- BraA02t08205Z
- BraA04t16281Z
- BraA09t36957Z
- BraA09t41190Z
- BraA06t27219Z
- BraA02t07395Z
- BraA09t37291Z
- BraA03t13562Z
- BraA10t43396Z
- BraA09t37294Z
- BraA04t18310Z
- BraA01t01104Z
- BraA03t11824Z
- BraA10t44522Z
- BraA06t26420Z
- BraA02t05184Z
- BraA01t03212Z
- BraA05t22959Z
- BraA09t36307Z

Identifier: 15.6
Parent bin: RNA biosynthesis
Child terms with annotated genes: RNA biosynthesis > organelle machinery > RNA polymerase activities (50); RNA biosynthesis > organelle machinery > transcriptional regulation (48)
